Organism: Methylocaldum marinum S8, genome GCF_003584645.1 (Gammaproteobacteria); 1 of 7 orthologous groups of one pathway present.

- DotG, Type IVB secretion/DNA transfer system protein DotG/IcmE, contains pentapeptide repeats (COG1357): sS8_RS01010 (WP_119628018.1, 630 aa)
Not found in this genome: DotC (COG6034), DotD (COG6035), DotE (COG6036), DotF (COG6037), DotH (COG6038), DotN (COG6039)

Pathway or system: Type IVB secretion/DNA transfer system.
